Organism: Chlamydomonas reinhardtii
Source: MapMan bin assignment (PLAZA 5.0)

Genes assigned to this bin (1):
- CHLRE_05g244236v5 (uncharacterized protein)

MapMan bin: RNA processing > RNA modification > tRNA methylation > TRM6-TRM61 tRNA adenosine-methyltransferase complex > component TRM61
Identifier: 16.5.7.1.1
Parent bin: RNA processing > RNA modification > tRNA methylation > TRM6-TRM61 tRNA adenosine-methyltransferase complex
